Organism: Homo sapiens

Components:
1. ELP1 (Elongator complex protein 1, UniProt O95163)
2. PLEKHN1 (Pleckstrin homology domain-containing family N member 1, UniProt Q494U1)
3. FAM219B (Protein FAM219B, UniProt Q5XKK7)
4. ELP2 (Elongator complex protein 2, UniProt Q6IA86)
5. DPH2 (2-(3-amino-3-carboxypropyl)histidine synthase subunit 2, UniProt Q9BQC3)
6. DPH1 (2-(3-amino-3-carboxypropyl)histidine synthase subunit 1, UniProt Q9BZG8)
7. ELP3 (Elongator complex protein 3, UniProt Q9H9T3)

hu.MAP: huMAP3_10066.1
Evidence: machine learning method evidence used in automatic assertion (ECO:0008004)

Complex: Predicted complex DPH1-DPH2-ELP1-ELP2 and others
Complex Portal accession: CPX-20875